Organism: Rhizobium aethiopicum. Proteins placed by automatic annotation (unreviewed entries).

Sub-pathway: CoA from (R)-pantothenate
Step 1 of 5: pantothenate kinase (EC 2.7.1.33). Genes: coaA (GGD53_001142, A0A7W6ME06)
  (R)-pantothenate + ATP = (R)-4'-phosphopantothenate + ADP + H(+) [RHEA:16373]
Step 3 of 5: phosphopantothenoylcysteine decarboxylase (EC 4.1.1.36); phosphopantothenate--cysteine ligase (CTP) (EC 6.3.2.5). Genes: coaBC (GGD53_003708, A0A7W6MIX5)
  N-[(R)-4-phosphopantothenoyl]-L-cysteine + H(+) = (R)-4'-phosphopantetheine + CO2 [RHEA:16793]
  (R)-4'-phosphopantothenate + L-cysteine + CTP = N-[(R)-4-phosphopantothenoyl]-L-cysteine + CMP + diphosphate + H(+) [RHEA:19397]
Step 4 of 5: pantetheine-phosphate adenylyltransferase (EC 2.7.7.3). Genes: coaD (GGD53_002721, A0A7W6MH17)
  (R)-4'-phosphopantetheine + ATP + H(+) = 3'-dephospho-CoA + diphosphate [RHEA:19801]
Step 5 of 5: dephospho-CoA kinase (EC 2.7.1.24). Genes: coaE (GGD53_001178, A0A7W6MFP0)
  3'-dephospho-CoA + ATP = ADP + CoA + H(+) [RHEA:18245]

Pathway: coenzyme A biosynthesis (cofactor biosynthesis) in Rhizobium aethiopicum.
